Organism: Digitaria exilis
Source: MapMan bin assignment (PLAZA 5.0)

Genes assigned to this bin (3):
- Dexi9B01G0012860
- Dexi9A01G0015620
- Dexi6A01G0006030

MapMan bin: Protein biosynthesis > ribosome biogenesis > small ribosomal subunit (SSU) > SSU processome > pre-40S ribosomal subunit nuclear assembly > UtpB module > assembly factor (UTP18)
Identifier: 17.1.3.2.1.3.1
Parent bin: Protein biosynthesis > ribosome biogenesis > small ribosomal subunit (SSU) > SSU processome > pre-40S ribosomal subunit nuclear assembly > UtpB module
